D-serine metabolism

Organism: Hordeum vulgare subsp. vulgare
Source: BarleyCyc enzyme list, placed on PMN pathways by enzyme name (computationally predicted pathway/genome database)

Steps:
1. L-serine <=> D-serine (EC 5.1.1.10, 5.1.1.18; 5.1.1.18-RXN)
   enzyme: serine racemase, encoded by HORVU.MOREX.r3.2HG0188890, HORVU.MOREX.r3.4HG0389110
[D-serine degradation]
2. D-serine => 2-aminoprop-2-enoate + H2O (RXN-15581)
   no enzyme is linked to this step in the database
3. 2-aminoprop-2-enoate => 2-iminopropanoate (RXN-15124; spontaneous)
4. 2-iminopropanoate + H2O => pyruvate + ammonium (EC 3.5.99.10; RXN-15127; spontaneous)
   enzyme: 2-iminopropanoate deaminase, encoded by HORVU.MOREX.r3.2HG0141200

Genes (3): HORVU.MOREX.r3.2HG0188890, HORVU.MOREX.r3.4HG0389110, HORVU.MOREX.r3.2HG0141200

Identifier: PWY-6196
Synonyms: serine racemization; D serine biosynthesis
Pathway class: D-Amino Acid Degradation; Other Amino Acid Biosynthesis
Sub-pathways: D-serine degradation
Linked pathways: L-serine -> L-serine biosynthesis I
Evidence in the reference record: experimental
References: PMID 19249065

Summary (from the reference record of this pathway):
D-Amino acids are synthesized by amino acid racemases that catalyze the racemization of L- and D-amino acids, and a number of the enzymes such as alanine, aspartate, glutamate, serine, and phenylalanine racemase have been isolated and their genes cloned from microorganisms. Serine racemase is a unique enzyme discovered in eukaryotes, which requires pyridoxal 5-phosphate (PLP) as a coenzyme [PMID 19249065]. In plants, a number of D-amino acids such as D-alanine, D-aspartate, and D-glutamate were detected in pea seedlings barley grain, blossoms of hops and tobacco leaves.
